Tetrahydrofolate biosynthesis in Actinoplanes philippinensis

Class: Cofactor biosynthesis. Proteins placed by automatic annotation (unreviewed entries).

Sub-pathway: 2-amino-4-hydroxy-6-hydroxymethyl-7,8-dihydropteridine diphosphate from 7,8-dihydroneopterin triphosphate
Step 3 of 4: dihydroneopterin aldolase (EC 4.1.2.25). Genes: SAMN05421541_11273 (A0A1I2JDR5)
  7,8-dihydroneopterin = 6-hydroxymethyl-7,8-dihydropterin + glycolaldehyde [RHEA:10540]
Step 4 of 4: 2-amino-4-hydroxy-6-hydroxymethyldihydropteridine diphosphokinase (EC 2.7.6.3). Genes: SAMN05421541_11274 (A0A1I2JH04)
  6-hydroxymethyl-7,8-dihydropterin + ATP = (7,8-dihydropterin-6-yl)methyl diphosphate + AMP + H(+) [RHEA:11412]

Sub-pathway: 7,8-dihydrofolate from 2-amino-4-hydroxy-6-hydroxymethyl-7,8-dihydropteridine diphosphate and 4-aminobenzoate
Step 1 of 2: dihydropteroate synthase (EC 2.5.1.15). Genes: SAMN05421541_11272 (A0A1I2JC46)
  (7,8-dihydropterin-6-yl)methyl diphosphate + 4-aminobenzoate = 7,8-dihydropteroate + diphosphate [RHEA:19949]

Sub-pathway: 5,6,7,8-tetrahydrofolate from 7,8-dihydrofolate
Step 1 of 1: dihydrofolate reductase (EC 1.5.1.3). Genes: SAMN05421541_11388 (A0A1I2JRZ5)
  (6S)-5,6,7,8-tetrahydrofolate + NADP(+) = 7,8-dihydrofolate + NADPH + H(+) [RHEA:15009]

Not placed at a step:
Other members. Genes: SAMN05421541_107157 (A0A1I2GVJ9)
